# RNA processing > RNA homeostasis > Exosome complex > EXO9 core complex > component RRP4

Organism: Marchantia polymorpha
Source: MapMan bin assignment (MapMan store resource 538)

Genes assigned to this bin (1):
- mapoly0036s0012

Identifier: 16.4.2.1.7
Parent bin: RNA processing > RNA homeostasis > Exosome complex > EXO9 core complex
